Organism: Actinobacillus lignieresii. Proteins placed by automatic annotation (unreviewed entries).

Sub-pathway: S-methyl-5-thio-alpha-D-ribose 1-phosphate from S-methyl-5'-thioadenosine (hydrolase route)
Step 1 of 2: adenosylhomocysteine nucleosidase (EC 3.2.2.9); methylthioadenosine nucleosidase (EC 3.2.2.16). Genes: mtn (NCTC4191_01815, A0A380U3D7)
  S-methyl-5'-thioadenosine + H2O = 5-(methylsulfanyl)-D-ribose + adenine [RHEA:13617]
  5'-deoxyadenosine + H2O = 5-deoxy-D-ribose + adenine [RHEA:29859]
  S-adenosyl-L-homocysteine + H2O = S-(5-deoxy-D-ribos-5-yl)-L-homocysteine + adenine [RHEA:17805]

Pathway: L-methionine biosynthesis via salvage pathway (amino-acid biosynthesis) in Actinobacillus lignieresii.
